Organism: archaeon bin1429, genome GCA_020343435.1 (Other_Archaea); 1 of 11 orthologous groups of one pathway present.

- DeoA, Thymidine phosphorylase (COG0213; EC 2.4.2.4): JSW08_01455 (UCD21193.1, 505 aa)
  thymidine + phosphate = 2-deoxy-alpha-D-ribose 1-phosphate + thymine
Not found in this genome: Cdd (COG0295), SsnA (COG0402), Upp (COG0035), PyrR (COG2065), Udk (COG0572), NrdB (COG0208), NrdA (COG0209), Tdk (COG1435), Udp (COG2820), URH1 (COG1957)

Pathway or system: Pyrimidine salvage.
